MapMan bin: Cell cycle organisation > mitosis and meiosis > metaphase to anaphase transition > Anaphase-Promoting Complex/Cyclosome (APC/C)-dependent ubiquitination > E2 ubiquitin-conjugating protein
Species: Olea europaea
Database: MapMan bin assignment (PLAZA 5.0)
Identifier: 13.3.3.1.2
Parent bin: Cell cycle organisation > mitosis and meiosis > metaphase to anaphase transition > Anaphase-Promoting Complex/Cyclosome (APC/C)-dependent ubiquitination

Genes assigned to this bin (5):
- Oeu030625.1
- Oeu043289.1
- Oeu001259.1
- Oeu025265.1
- Oeu038109.1
